Ubiquinone biosynthesis in Rhododendron simsii

Class: Cofactor biosynthesis. Proteins placed by automatic annotation (unreviewed entries).

Member: 2-methoxy-6-polyprenyl-1,4-benzoquinol methylase (EC 2.1.1.201). Genes: COQ5 (RHSIM_Rhsim05G0122400, A0A834GWT0)
  a 2-methoxy-6-(all-trans-polyprenyl)benzene-1,4-diol + S-adenosyl-L-methionine = a 5-methoxy-2-methyl-3-(all-trans-polyprenyl)benzene-1,4-diol + S-adenosyl-L-homocysteine + H(+) [RHEA:28286]
Member: 3-demethylubiquinol 3-O-methyltransferase (EC 2.1.1.64); polyprenyldihydroxybenzoate methyltransferase (EC 2.1.1.114). Genes: COQ3 (RHSIM_Rhsim06G0122100, A0A834LIY1)
  a 3-demethylubiquinol + S-adenosyl-L-methionine = a ubiquinol + S-adenosyl-L-homocysteine + H(+) [RHEA:44380]
  a 3-demethylubiquinone + S-adenosyl-L-methionine = a ubiquinone + S-adenosyl-L-homocysteine [RHEA:81215]
  a 3,4-dihydroxy-5-(all-trans-polyprenyl)benzoate + S-adenosyl-L-methionine = a 4-hydroxy-3-methoxy-5-(all-trans-polyprenyl)benzoate + S-adenosyl-L-homocysteine + H(+) [RHEA:44452]
Member: 4-hydroxybenzoate polyprenyltransferase (EC 2.5.1.39). Genes: RHSIM_Rhsim09G0044700 (A0A834GI95), RHSIM_RhsimUnG0157000 (A0A834L4H2)
  an all-trans-polyprenyl diphosphate + 4-hydroxybenzoate = a 4-hydroxy-3-(all-trans-polyprenyl)benzoate + diphosphate [RHEA:44504]
Member: 4-hydroxy-3-methoxy-5-polyprenylbenzoate decarboxylase (EC 4.1.1.130). Genes: RHSIM_Rhsim09G0126300 (A0A834GEF6)
  a 4-hydroxy-3-methoxy-5-(all-trans-polyprenyl)benzoate + H(+) = a 2-methoxy-6-(all-trans-polyprenyl)phenol + CO2 [RHEA:81179]
Member: 4-hydroxy-3-polyprenylbenzoate 5-hydroxylase (EC 1.14.15.45); 2-methoxy-6-polyprenylphenol 4-hydroxylase (EC 1.14.15.46). Genes: COQ6 (RHSIM_Rhsim09G0051500, A0A834LDK8)
  a 4-hydroxy-3-(all-trans-polyprenyl)benzoate + 2 reduced [2Fe-2S]-[ferredoxin] + O2 + 2 H(+) = a 3,4-dihydroxy-5-(all-trans-polyprenyl)benzoate + 2 oxidized [2Fe-2S]-[ferredoxin] + H2O [RHEA:81195]
  a 2-methoxy-6-(all-trans-polyprenyl)phenol + 2 reduced [2Fe-2S]-[ferredoxin] + O2 + 2 H(+) = a 2-methoxy-6-(all-trans-polyprenyl)benzene-1,4-diol + 2 oxidized [2Fe-2S]-[ferredoxin] + H2O [RHEA:81183]
Other members. Genes: RHSIM_Rhsim05G0005000 (A0A834GUA9)
